Butanoate metabolism in Vescimonas fastidiosa

Class: Lipid metabolism. Proteins placed by automatic annotation (unreviewed entries).

Member. Genes: MM35RIKEN_06670 (A0A810PW57), MM35RIKEN_10390 (A0A810PXK6)
  butanoate + acetyl-CoA = butanoyl-CoA + acetate [RHEA:30071]
